Cholesterol biosynthesis in Loa loa

Class: Steroid biosynthesis. Proteins placed by automatic annotation (unreviewed entries).

Member: diphosphomevalonate decarboxylase (EC 4.1.1.33). Genes: A0A1I7VL95
  (R)-5-diphosphomevalonate + ATP = isopentenyl diphosphate + ADP + CO2 + phosphate [RHEA:23732]
